pyrimidine deoxyribonucleotides de novo biosynthesis IV in Chlorella ohadii
Subsystem of Chlorella Ohadii GEM (fayazsoleymani/c_ohadii_GEM), a genome-scale metabolic model of Chlorella ohadii. It holds 4 reactions and 11 genes.
The model file names no subsystems; reactions are grouped by the subsystem or pathway that their identifiers have in BiGG, VMH, KEGG or MetaCyc, so a group may be only a fragment of its pathway.

reaction | equation | compartment | EC | gene rule | PMID
DTDPKIN-RXN: dTDP kinase | dTDP + ATP → dTTP + ADP | cytoplasm | 2.7.4.6 | (KAI7844367.1 and KAI7845218.1 and KAI7845554.1) or KAI7839914.1 or KAI7840054.1 | -
THYMIDYLATESYN-RXN: thymidylate synthase;5,10-methylenetetrahydrofolate:dUMP C-methyltransferase;dTMP synthase | dUMP + METHYLENE-THF-GLU-N → DIHYDROFOLATE-GLU-N + dTMP | cytoplasm | 2.1.1.45 | KAI7835631.1 or KAI7835628.1 | -
CDPREDUCT-RXN: CDP reductase | CDP + Red-Thioredoxin → dCDP + Ox-Thioredoxin + H2O | cytoplasm | 1.17.4.1 | KAI7841796.1 or KAI7836306.1 or KAI7846232.1 or KAI7846233.1 | -
arm_DCDPKIN-RXN: dCDP kinase | dCDP [cytoplasm] + ATP [cytoplasm] → pmet_DCDPKIN-RXN [0] | several | 2.7.4.6 | (KAI7844367.1 and KAI7845218.1 and KAI7845554.1) or KAI7839914.1 or KAI7840054.1 | -